# Chromatin organisation > DNA methylation > RNA-independent DNA methylation > BRAT1-BRP1 anti-silencing regulator complex

Organism: Aquilegia oxysepala
Source: MapMan bin assignment (PLAZA 5.0)

Chromatin organisation > DNA methylation > RNA-independent DNA methylation > BRAT1-BRP1 anti-silencing regulator complex > component BRAT1 (1):
Aqoxy2G04141

Chromatin organisation > DNA methylation > RNA-independent DNA methylation > BRAT1-BRP1 anti-silencing regulator complex > component BRP1 (1):
Aqoxy1G02305

Identifier: 12.5.2.6
Parent bin: Chromatin organisation > DNA methylation > RNA-independent DNA methylation
Child terms with annotated genes: Chromatin organisation > DNA methylation > RNA-independent DNA methylation > BRAT1-BRP1 anti-silencing regulator complex > component BRAT1 (1); Chromatin organisation > DNA methylation > RNA-independent DNA methylation > BRAT1-BRP1 anti-silencing regulator complex > component BRP1 (1)
